Organism: Arachis ipaensis
Source: PlantRegMap (part 1 of 3)
Method: promoter motif matches that lie in conserved elements or pass the FunTFBS conservation filter

Targets with a functional binding site (FunTFBS) (925):
Araip.1XD1R Araip.TV7P9 Araip.CCQ3W Araip.Q10LZ Araip.H55D8 Araip.U19Z4 Araip.9D9Z5 Araip.H444F Araip.H2GQW Araip.C4FV5 Araip.J61RH Araip.TFB0E Araip.A9VQI Araip.KJZ02 Araip.51T0U Araip.2Y8GA Araip.T94L4 Araip.1D00K Araip.F32LM Araip.V1MRT Araip.VT36N Araip.3N98A Araip.2W24M Araip.WTU6Y Araip.TM6YJ
Araip.L8E8C Araip.UHP7I Araip.UL14Y Araip.YF7P1 Araip.V1HRY Araip.IWQ35 Araip.PE37B Araip.NT6TK Araip.XV8MW Araip.KBB4W Araip.LTH59 Araip.6A4TW Araip.9358A Araip.NB7HU Araip.MH0GE Araip.IHW4T Araip.7F7Y9 Araip.U1DSX Araip.U1IEA Araip.7WR4T Araip.5160B Araip.FVP2Y Araip.T8SMM Araip.970Q7 Araip.ME1VE
Araip.YF2QF Araip.YRW6P Araip.52T5B Araip.M9G1F Araip.ID7EL Araip.GX2KE Araip.5T3IN Araip.DI6YG Araip.37EUG Araip.IVP6L Araip.I0CDT Araip.HF3MP Araip.X3I39 Araip.7KB28 Araip.F2FA8 Araip.F54I9 Araip.4D3XR Araip.G5SR2 Araip.J5XK0 Araip.B5ME0 Araip.8Q1DE Araip.C98YG Araip.CFP2Q Araip.3FA1A Araip.M6JHF
Araip.UW1RQ Araip.X67MZ Araip.D2S2M Araip.8Q7S5 Araip.2A9YP Araip.8J6CU Araip.6B9LC Araip.BSR48 Araip.G2WXB Araip.WC719 Araip.UY4GC Araip.7L8HT Araip.3EZ7B Araip.69H3W Araip.UQ6YY Araip.RI9MK Araip.TI9DK Araip.L2IUK Araip.39FPQ Araip.MMJ7G Araip.J4JHJ Araip.FZ4LB Araip.TYI8J Araip.T85EQ Araip.NVV9S
Araip.JG8H2 Araip.E377S Araip.W2DXP Araip.0HT7P Araip.64YJ8 Araip.C7I2V Araip.7N42P Araip.K557K Araip.V0LZN Araip.20V0X Araip.IY722 Araip.JR6RT Araip.8P2ZM Araip.D4H7P Araip.GGW4P Araip.B0I4X Araip.JY0X0 Araip.HF56B Araip.IEW6X Araip.Y9LVV Araip.XH35E Araip.IC6BW Araip.YW7EV Araip.LUP74 Araip.L2R4X
Araip.KD41Z Araip.E29VS Araip.5P4LE Araip.YU2P6 Araip.4Z5AD Araip.HUI6H Araip.MXV6P Araip.2N7Q7 Araip.F0D74 Araip.V8EYX Araip.E0DX5 Araip.4TH2S Araip.K5ASW Araip.I5GFF Araip.YIX8M Araip.5Q814 Araip.WK2XK Araip.R2KG3 Araip.96LA6 Araip.3WF3M Araip.D0YN7 Araip.LX528 Araip.F7SV5 Araip.2G27W Araip.27FTE
Araip.F2TKY Araip.6HA0I Araip.Z4IHF Araip.90Q1T Araip.DAL9A Araip.3JS0F Araip.TK42Q Araip.TE8Q1 Araip.XEB47 Araip.5ZD7S Araip.722IL Araip.0FY9Y Araip.4KE7S Araip.B7ENJ Araip.6PV1Y Araip.GZ0W4 Araip.S31YT Araip.UZ4WB Araip.L4GEP Araip.XR1MP Araip.TS98M Araip.914L5 Araip.KDI4V Araip.EIT18 Araip.3J0VQ
Araip.H1YW5 Araip.TF5BT Araip.KBI5C Araip.UEG37 Araip.RK5WX Araip.Y9NJG Araip.E5CFM Araip.QI8AG Araip.PQA29 Araip.ENB6Y Araip.R7ZE8 Araip.RW3PC Araip.70P3T Araip.BMT5Q Araip.SUY4X Araip.9M3FZ Araip.CL2BR Araip.W8KP6 Araip.I68CA Araip.ADV95 Araip.2FB74 Araip.QR01G Araip.QX18T Araip.176AR Araip.93WG4
Araip.12XQ6 Araip.S5YU2 Araip.9PT7E Araip.UGL36 Araip.70T8A Araip.XUA6K Araip.A87RC Araip.ZD4VN Araip.4F7TS Araip.Q720A Araip.3ND6D Araip.H52C0 Araip.CLW13 Araip.SX44N Araip.G9RMH Araip.73U55 Araip.ADB6Z Araip.L48D0 Araip.0Y9WP Araip.4786J Araip.FQB0Y Araip.7W420 Araip.YN5F9 Araip.VJ5LB Araip.P54QG
Araip.Z370E Araip.ZN6UI Araip.FXL8U Araip.TV5CN Araip.3C3HJ Araip.IU6WS Araip.9JP8R Araip.H4U4H Araip.05NRY Araip.GY2X0 Araip.JJK48 Araip.QJ1VS Araip.Q3CU1 Araip.13K29 Araip.ZAM8H Araip.20YCV Araip.FI684 Araip.Y7I76 Araip.MZ01X Araip.BG3FS Araip.V75FF Araip.18PWY Araip.PF1MQ Araip.DJY4X Araip.GU9EZ
Araip.60R7H Araip.36D69 Araip.JG9W3 Araip.CU4DG Araip.HIE0T Araip.X4NJB Araip.TE2XH Araip.XXE31 Araip.0Z6G1 Araip.RY956 Araip.8WA63 Araip.RGP99 Araip.Z5PVT Araip.1V6J8 Araip.P5TWT Araip.70UIF Araip.D0W2M Araip.GAW16 Araip.M6ZJI Araip.UDU7A Araip.V2N95 Araip.PUB53 Araip.FGK8H Araip.0AN9G Araip.LG0AB
Araip.15SZB Araip.TX47K Araip.4R8ZS Araip.66VDA Araip.9VB0F Araip.Z7THM Araip.8J30Z Araip.HY7X8 Araip.5PB4V Araip.N86EW Araip.UI1ED Araip.78G8P Araip.YKJ2J Araip.AP9BE Araip.1VY1M Araip.GJZ58 Araip.V9N10 Araip.X4RBZ Araip.S0RPF Araip.W7ZK1 Araip.U4VFI Araip.D5RW1 Araip.5WM90 Araip.BI5XQ Araip.36SH1
Araip.UK98N Araip.Q7KAL Araip.81KJR Araip.26FIE Araip.X8QU6 Araip.21QV3 Araip.567RF Araip.DT4KW Araip.XYY30 Araip.9G1FN Araip.QW7N0 Araip.V0N49 Araip.65K58 Araip.L7MY1 Araip.EZE79 Araip.CG9IF Araip.1G1M0 Araip.LX5YD Araip.H63QD Araip.3W093 Araip.P0E59 Araip.ZQB6E Araip.3W5AL Araip.X547G Araip.VVJ9F
Araip.BB229 Araip.WF1YB Araip.E1GNI Araip.136S0 Araip.LU2PK Araip.BI1QT Araip.W6AR2 Araip.2G4AH Araip.ZTF4L Araip.1FL9M Araip.VR01E Araip.QV2XR Araip.B17D6 Araip.6HW1F Araip.5E4A4 Araip.RZ2IY Araip.L1MJA Araip.45GME Araip.QHS45 Araip.9N4U7 Araip.39F7N Araip.4M6FA Araip.A63ZQ Araip.00P1B Araip.U26LB
Araip.JU0CQ Araip.VL1X7 Araip.9ML2X Araip.467WI Araip.MX7X7 Araip.36SP7 Araip.P8YRX Araip.94QR3 Araip.545HB Araip.ZR1EV Araip.MIW8P Araip.I88KK Araip.IHD8T Araip.II7P2 Araip.634WB Araip.A0YGN Araip.72Z7N Araip.0XT2W Araip.LA6RB Araip.ZBG1V Araip.74W77 Araip.290IE Araip.S7ZKF Araip.XMN4H Araip.J2LHI
Araip.G5RGK Araip.6328V Araip.3JL2M Araip.BBT8F Araip.E13W5 Araip.IA0Z7 Araip.I4QMN Araip.2F9YY Araip.7L9YW Araip.SJU82 Araip.6EA1G Araip.LJ1YI Araip.D9ILI Araip.WXN4V Araip.179L2 Araip.QHJ79 Araip.D1E07 Araip.J8RHM Araip.X1BFI Araip.ZH9GA Araip.7PD4P Araip.V6H5L Araip.VJ1G3 Araip.HC8XD Araip.KE2TZ
Araip.W4RXR Araip.XCF83 Araip.RP776 Araip.32EWF Araip.P0JZP Araip.BYN0W Araip.G5FLL Araip.6D3E7 Araip.PG6NQ Araip.UHT33 Araip.7JX0P Araip.D91QG Araip.5FY0D Araip.5P8B2 Araip.M07CI Araip.K6QMW Araip.1T874 Araip.XC60F Araip.7G4BN Araip.GFC68 Araip.W0DN8 Araip.DV8IK Araip.41CUC Araip.H1H0R Araip.N2GVW
Araip.S4ZEH Araip.Y3AYB Araip.TL0ID Araip.8Q65G Araip.1J2S6 Araip.2L714 Araip.HZV0K Araip.L1E1K Araip.L919X Araip.FD86Q Araip.XA9ZV Araip.Z9E6P Araip.5PL7R Araip.BR458 Araip.RVY58 Araip.PI6A4 Araip.SPI6Z Araip.XVM77 Araip.32TI1 Araip.8FI20 Araip.MU9UP Araip.Q3TVW Araip.7P4U9 Araip.KWE8T Araip.P6WM6
Araip.2Q1YJ Araip.BXY3B Araip.N37QM Araip.S5HFC Araip.RE8JQ Araip.1E1W9 Araip.FLC8C Araip.LSW6W Araip.DTM34 Araip.735YD Araip.WNV2C Araip.65I8T Araip.AUQ2A Araip.GB6GD Araip.SH072 Araip.7C9F8 Araip.K3Z2X Araip.N986Z Araip.Y3K3M Araip.IM09N Araip.9621C Araip.GD3XI Araip.CX9DW Araip.RB200 Araip.AMP65
Araip.HM5IL Araip.P9S8U Araip.M666C Araip.X1U9E Araip.79ASB Araip.M0GMD Araip.KWB60 Araip.BT3I1 Araip.T59TA Araip.U7IR9 Araip.K5C49 Araip.J9YK7 Araip.K7XAG Araip.R86Y3 Araip.ZDE30 Araip.SW0VG Araip.85X1W Araip.FG41D Araip.RZ2KY Araip.U0RGK Araip.AP7L0 Araip.62L3N Araip.JRV2L Araip.KX7T5 Araip.L4AL0
Araip.VE0EE Araip.X3N2R Araip.XFD5U Araip.V2PZ0 Araip.H1DVX Araip.Y2SW3 Araip.0I565 Araip.8K74T Araip.GUW45 Araip.S13M1 Araip.V4D1L Araip.1489S Araip.U3PCH Araip.C51U8 Araip.QP6UK Araip.HU6I5 Araip.00K86 Araip.BI95U Araip.Z5AZ3 Araip.R3I3B Araip.J07QT Araip.QZ1ET Araip.MW77J Araip.YRL80 Araip.QAK0G
Araip.X36BM Araip.6787A Araip.JT07S Araip.S6D55 Araip.6NZ59 Araip.C3TJS Araip.V3N9B Araip.9208M Araip.XY5S3 Araip.IQB8N Araip.FZW6D Araip.V1ZMF Araip.A6QWC Araip.MR3VC Araip.HH4NV Araip.B8YL1 Araip.44KIP Araip.8IG59 Araip.RC9RM Araip.M5DKY Araip.UT3QL Araip.LEP4V Araip.Y9N8B Araip.0P41J Araip.HD11F
Araip.BLH6F Araip.28FH4 Araip.JNQ72 Araip.Z6494 Araip.64IP1 Araip.Z36KU Araip.A6LYP Araip.0F13G Araip.FZA03 Araip.CK739 Araip.HR7AZ Araip.FRI7H Araip.MBC6T Araip.ZXR6U Araip.G6RTW Araip.YA8KJ Araip.G1GMX Araip.DM985 Araip.ZQ8KD Araip.18KVG Araip.A1LD0 Araip.84KVA Araip.YD8WA Araip.58GE6 Araip.9D9FZ
Araip.X2AQN Araip.K8NYK Araip.14358 Araip.SYR8N Araip.J8JYF Araip.GX0I2 Araip.ASY67 Araip.VRX0G Araip.QWX6D Araip.R0RBL Araip.J262V Araip.V0BSS Araip.93EB9 Araip.1BU68 Araip.J3KIF Araip.LSV72 Araip.VQ371 Araip.049JM Araip.SB8SB Araip.S3ICP Araip.GEE0K Araip.B861E Araip.G8H3T Araip.KV5EI Araip.LWL9U
Araip.Y7QVC Araip.G3FGY Araip.F5HRN Araip.TUY4W Araip.YK7C2 Araip.4M266 Araip.H8C7N Araip.KBW2A Araip.MM6Q1 Araip.4B8IV Araip.1K0LY Araip.CST0S Araip.6FX4N Araip.SRX3G Araip.G8QUM Araip.VL1E0 Araip.F1U8Y Araip.PK7I3 Araip.X2SJJ Araip.BCB3P Araip.ZWF74 Araip.80HMH Araip.QV428 Araip.RUD0N Araip.IFZ6F
Araip.YLS1F Araip.VWG1D Araip.D0907 Araip.UV12P Araip.R4L22 Araip.6SW2U Araip.Z6V79 Araip.W57YW Araip.88TVT Araip.CS6U0 Araip.17ZYU Araip.TC6XX Araip.HYM8C Araip.P89ES Araip.J82UY Araip.1SE6K Araip.369LH Araip.VG2TJ Araip.SHF9D Araip.M7Q29 Araip.K03PB Araip.Y77BH Araip.3ZG4X Araip.PK96U Araip.5A2YM
Araip.6QW2Y Araip.DL3JN Araip.JM070 Araip.B6JKY Araip.I3K3F Araip.A4AYJ Araip.718Y6 Araip.PAD1A Araip.FP5XW Araip.MEG12 Araip.DX8QW Araip.2P7BE Araip.JVY0J Araip.57VFW Araip.1V5ZI Araip.XK8YV Araip.G83E9 Araip.VL0QT Araip.I3PUC Araip.B43HB Araip.LL7JP Araip.Q2E53 Araip.JNP77 Araip.Z7ZY4 Araip.XI0SB
Araip.J456C Araip.E5HYY Araip.Z8EWD Araip.C1GAZ Araip.PZU1E Araip.5R1LV Araip.C6APD Araip.EN1G0 Araip.S2EYP Araip.191GY Araip.LM302 Araip.UT7JV Araip.MW4HG Araip.Q25FI Araip.Z9A08 Araip.AG0F8 Araip.L5Q1X Araip.M4AD5 Araip.D12QQ Araip.QI7I6 Araip.IA4XE Araip.N5E8F Araip.KX3YK Araip.CJA1A Araip.GIZ2X
Araip.94II3 Araip.ME042 Araip.M39BZ Araip.CQS7D Araip.Z3YT1 Araip.67K5R Araip.3E86P Araip.J8RG7 Araip.245CB Araip.KR879 Araip.QK4T6 Araip.FH7E9 Araip.F3P8N Araip.WRN93 Araip.YX0FE Araip.2CM48 Araip.YZ7MJ Araip.Y9ZBX Araip.MGW36 Araip.3S7QC Araip.2D88X Araip.0V3N6 Araip.D5C8X Araip.SW89G Araip.Z3HBF
Araip.84KAA Araip.94AE5 Araip.E7I46 Araip.QYN1Q Araip.QXG88 Araip.M3VXI Araip.67HK3 Araip.7KF5L Araip.6218J Araip.F0XBV Araip.TU2HQ Araip.FR0CD Araip.J1NDX Araip.53FAG Araip.TM9KD Araip.L4FI7 Araip.J6ZJ6 Araip.Y8Q32 Araip.5J704 Araip.H639W Araip.5JT26 Araip.EX6Z4 Araip.URC8W Araip.SJW9P Araip.F0J5K
Araip.0279H Araip.KSG9E Araip.NDC5N Araip.1TU1G Araip.FC8D6 Araip.0QT6E Araip.UM9DW Araip.NFB5L Araip.6U39M Araip.V4DDW Araip.YJ4K8 Araip.PD40Z Araip.ZSM85 Araip.QHS2D Araip.IQ4XK Araip.SF3ME Araip.JA46J Araip.PVK7D Araip.026EM Araip.TGZ8I Araip.HQ9VR Araip.Z770I Araip.S52ED Araip.BHJ4H Araip.11GU1
Araip.P20M1 Araip.MDG57 Araip.73E4Y Araip.IDV7Z Araip.P9NAH Araip.GGJ75 Araip.FTZ36 Araip.E8531 Araip.81MG0 Araip.ZW8SE Araip.GL06B Araip.55LLV Araip.X4K1T Araip.BV0MU Araip.P6MBI Araip.AZ9DD Araip.V3WGE Araip.M5UI9 Araip.6CM4Y Araip.U7IME Araip.NQ4GG Araip.Z6G9I Araip.BF79E Araip.9XR5N Araip.F0K9S
Araip.U7E4D Araip.6Q5LU Araip.54HF7 Araip.0A24V Araip.YF8VF Araip.H6BDK Araip.3B4QB Araip.Y05VN Araip.Y7IQI Araip.M724S Araip.J6DER Araip.IW9L2 Araip.F8IA2 Araip.I6HFL Araip.U7ZF0 Araip.QY1I3 Araip.0X9M4 Araip.K9RPQ Araip.7LJ7S Araip.4N8VM Araip.G2KFT Araip.NZ7RX Araip.C4716 Araip.W1B6L Araip.LMH28
Araip.BX9LD Araip.2B2KN Araip.KZW5B Araip.6Y6Y8 Araip.UZ11J Araip.I6WBX Araip.KRL84 Araip.9T02K Araip.QMS45 Araip.WB0T6 Araip.Y99KJ Araip.PU762 Araip.PWA9J Araip.J8W35 Araip.HWJ4T Araip.7S8I3 Araip.G7BK2 Araip.X7QJG Araip.4WP6Q Araip.5Y2PN Araip.49LMI Araip.WJX5E Araip.KW08V Araip.16NHL Araip.AMQ90
Araip.XSE9C Araip.6Y957 Araip.1JZ7R Araip.CG1RC Araip.0BK05 Araip.QYZ6U Araip.E607S Araip.M9S6H Araip.SH76S Araip.B16CX Araip.6VJ9V Araip.X3RA2 Araip.6S389 Araip.TGY5S Araip.2MJ5K Araip.TRG1L Araip.KN5WP Araip.P7YCF Araip.VS9P5 Araip.IAX0I Araip.W8ZW4 Araip.MX7VQ Araip.HR04K Araip.JB1PE Araip.RV06T
Araip.C4YLK Araip.768N6 Araip.3TF4X Araip.AZ4PD Araip.29WYZ Araip.C7YB2 Araip.ZZ3SQ Araip.PM65M Araip.RLU58 Araip.E70JA Araip.PE5QA Araip.86NLQ Araip.NMK92 Araip.C3D0C Araip.H1Y7A Araip.XI66D Araip.JMV2S Araip.79R74 Araip.YFG6L Araip.G2Y3C Araip.ZT249 Araip.3P5TL Araip.3Z6CU Araip.HR0JZ Araip.7SE58
Araip.W1HNL Araip.D4DUF Araip.G1WPG Araip.WEQ20 Araip.L5QI4 Araip.X3S5Z Araip.1CM43 Araip.M3AND Araip.IU5DS Araip.LAM7P Araip.R7T2B Araip.YX1DI Araip.SX4W8 Araip.3TN6J Araip.PVF3Y Araip.3J72K Araip.D4XY0 Araip.A45CL Araip.VGU5W Araip.EM3T8 Araip.M8PM2 Araip.6BD9J Araip.9VP23 Araip.DD0BF Araip.DSI6F

Targets with a motif in a conserved element (4348):
Araip.0015C Araip.002AG Araip.00FG1 Araip.00IMV Araip.00N69 Araip.01AT6 Araip.01FK9 Araip.01KW3 Araip.01NMU Araip.01RC7 Araip.01ZYD Araip.024LQ Araip.02BZC Araip.02H3W Araip.02L76 Araip.02LQ0 Araip.02MA2 Araip.02P6R Araip.02YB0 Araip.03374 Araip.035HF Araip.036NH Araip.03DL3 Araip.03GMA Araip.03Q00
Araip.03QGA Araip.03SU2 Araip.03W6H Araip.0427K Araip.044E8 Araip.047LL Araip.047SZ Araip.04KZI Araip.04UXT Araip.04ZYD Araip.0501Y Araip.054KN Araip.0550V Araip.05CR0 Araip.05GPA Araip.05GPN Araip.05VDY Araip.05VR1 Araip.06JXX Araip.06WA5 Araip.075RC Araip.07HG5 Araip.08BHZ Araip.08NIQ Araip.08Z17
Araip.09ED6 Araip.09KBD Araip.09PBC Araip.09REL Araip.09SBJ Araip.09U9X Araip.09VK0 Araip.0A4CX Araip.0A5UL Araip.0AE9S Araip.0B12L Araip.0B4QP Araip.0BG7L Araip.0CX4I Araip.0D136 Araip.0D7B5 Araip.0DH7Y Araip.0DZ5U Araip.0E1CP Araip.0E20A Araip.0E8VY Araip.0ED5A Araip.0EQ2M Araip.0EU6J Araip.0F5DZ
Araip.0F5SG Araip.0G4QL Araip.0H44R Araip.0HH31 Araip.0HS5R Araip.0I82K Araip.0J7GI Araip.0K3I7 Araip.0K8H9 Araip.0K8PD Araip.0KQ1A Araip.0L8ZM Araip.0LC57 Araip.0LF7A Araip.0M669 Araip.0MR58 Araip.0MT43 Araip.0NC5B Araip.0NJ3R Araip.0P39S Araip.0Q069 Araip.0QI44 Araip.0RR55 Araip.0S353 Araip.0S3JI
Araip.0S5VX Araip.0SL9L Araip.0U07W Araip.0UE2T Araip.0UQ5V Araip.0W17Y Araip.0W21P Araip.0W3FE Araip.0W4C0 Araip.0W88B Araip.0WJ27 Araip.0XQ95 Araip.0Y0MB Araip.0Y7SZ Araip.0YF6N Araip.0YG9Z Araip.0Z2J6 Araip.0Z7H8 Araip.0ZF73 Araip.104TZ Araip.105BD Araip.10A0F Araip.10BCN Araip.10CZT Araip.10IZ5
Araip.10YD3 Araip.112MW Araip.1196H Araip.11N45 Araip.11TYZ Araip.11Z50 Araip.125I6 Araip.12IR2 Araip.12PK8 Araip.132QM Araip.13BMY Araip.13IYH Araip.13LTB Araip.13PV5 Araip.13YYL Araip.14D4T Araip.14HQ9 Araip.14HTV Araip.14NBL Araip.14WNT Araip.15EF2 Araip.15F3V Araip.15H5I Araip.15K52 Araip.15P27
Araip.15ZIV Araip.160V1 Araip.1626V Araip.16X6W Araip.172DZ Araip.17822 Araip.17DMG Araip.17FMZ Araip.17KN5 Araip.1806R Araip.18474 Araip.186SX Araip.187W4 Araip.18BBV Araip.18J4Y Araip.190W9 Araip.1942F Araip.1945H Araip.19472 Araip.196ZY Araip.197DB Araip.19SP2 Araip.1A0FT Araip.1A32N Araip.1AP9K
Araip.1BL7S Araip.1BW4F Araip.1CT1Y Araip.1D0VV Araip.1D2DF Araip.1D55M Araip.1D5WV Araip.1DM57 Araip.1EI48 Araip.1EY6A Araip.1F30Z Araip.1FG0Z Araip.1G3RP Araip.1G6KZ Araip.1G88E Araip.1H1H0 Araip.1H31M Araip.1H42L Araip.1HV1C Araip.1I15S Araip.1IN9X Araip.1IZ9E Araip.1J1EK Araip.1J28K Araip.1J4SW
Araip.1J5DG Araip.1J5J5 Araip.1J5NF Araip.1JL4U Araip.1JP91 Araip.1JZ0D Araip.1K2AG Araip.1K5KM Araip.1K6LL Araip.1KE3S Araip.1L5EA Araip.1LA75 Araip.1LK4K Araip.1M1VI Araip.1ML5Q Araip.1N0ZE Araip.1N91A Araip.1P1MT Araip.1P939 Araip.1PQ05 Araip.1Q1XN Araip.1RD67 Araip.1RN8G Araip.1RV5S Araip.1RY0E
Araip.1S1BX Araip.1S2UY Araip.1S3KU Araip.1S76R Araip.1S8DQ Araip.1S998 Araip.1SD1B Araip.1SE0H Araip.1SZ7Q Araip.1T0P0 Araip.1T433 Araip.1TK9C Araip.1TV32 Araip.1U1PJ Araip.1U8TI Araip.1UW8I Araip.1V8ZP Araip.1V9KM Araip.1VK73 Araip.1W5SS Araip.1Z0SD Araip.1Z8DE Araip.1ZG04 Araip.207MI Araip.20AJ7
Araip.20FU5 Araip.20PML Araip.20S97 Araip.20T4P Araip.20VGU Araip.20WLX Araip.20WN4 Araip.210SZ Araip.2179M Araip.219HB Araip.21HS2 Araip.21JG8 Araip.21M98 Araip.21SG0 Araip.21TTJ Araip.21V2Q Araip.220UP Araip.227GZ Araip.22RE4 Araip.22RGK Araip.22U9L Araip.22WUB Araip.22ZRY Araip.233C9 Araip.238IA
Araip.23CTC Araip.23CWA Araip.23JXT Araip.24JYL Araip.24K33 Araip.24PM4 Araip.24S3M Araip.25AA9 Araip.25VU1 Araip.25WTQ Araip.263EM Araip.26HJE Araip.26T6F Araip.26WAH Araip.26WUC Araip.26X04 Araip.273K6 Araip.274S3 Araip.277V7 Araip.27R71 Araip.27XCZ Araip.286RN Araip.28KXR Araip.28Q2M Araip.2974Q
Araip.29FD2 Araip.2A5BK Araip.2BE6W Araip.2C4GY Araip.2C5BE Araip.2C9XR Araip.2CB7A Araip.2CH00 Araip.2D8LN Araip.2D919 Araip.2EA83 Araip.2EE1X Araip.2EU3C Araip.2F21P Araip.2F2NM Araip.2FX35 Araip.2G3MC Araip.2H2MR Araip.2HD3N Araip.2I1EM Araip.2I2P0 Araip.2I7TW Araip.2IF8M Araip.2IP70 Araip.2IU3E
Araip.2J11S Araip.2L40Y Araip.2L8Z0 Araip.2LZ3A Araip.2MQ3C Araip.2MW81 Araip.2MY0H Araip.2PV38 Araip.2Q8GH Araip.2QY5D Araip.2QZ2I Araip.2R031 Araip.2R3IJ Araip.2R6PA Araip.2R8GF Araip.2RR3J Araip.2RY51 Araip.2S92X Araip.2SE5Z Araip.2SG7T Araip.2SM19 Araip.2T4WR Araip.2T5Q6 Araip.2T7D0 Araip.2U0H9
Araip.2U0HU Araip.2U2B9 Araip.2U4CZ Araip.2U4MN Araip.2V2JU Araip.2V2W4 Araip.2VK2R Araip.2WM0B Araip.2X2MM Araip.2X3C3 Araip.2X9U0 Araip.2XW30 Araip.2Y029 Araip.2Z354 Araip.2Z47W Araip.2ZD9H Araip.2ZH2U Araip.305BU Araip.308FD Araip.30QH3 Araip.30SUW Araip.30WUU Araip.30ZH3 Araip.313YK Araip.318WG
Araip.3280G Araip.32F9I Araip.32KDE Araip.32VXM Araip.32VY0 Araip.32X4C Araip.32YK0 Araip.33549 Araip.342YB Araip.34D6V Araip.34J4X Araip.34JE3 Araip.350CP Araip.358EC Araip.35A9N Araip.35HRM Araip.360L9 Araip.36TJC Araip.36V5W Araip.374K5 Araip.37JVX Araip.37MNB Araip.37NNY Araip.37R8E Araip.37S9E
Araip.37TY6 Araip.383NP Araip.384UZ Araip.386PW Araip.38GSB Araip.38HH3 Araip.38LZ0 Araip.38UGY Araip.38ZCB Araip.390JY Araip.39F0R Araip.39HX7 Araip.39I6I Araip.39MA5 Araip.39RWK Araip.39YBS Araip.3A0WE Araip.3A27H Araip.3A86R Araip.3B3VN Araip.3B5IK Araip.3BN5S Araip.3BY9G Araip.3C7F6 Araip.3D58Z
Araip.3D6TK Araip.3E112 Araip.3E8GX Araip.3ER7A Araip.3F2A6 Araip.3F7CR Araip.3F7N8 Araip.3FR3X Araip.3G7YD Araip.3GS7S Araip.3GY2J Araip.3H5FF Araip.3H65R Araip.3HF0J Araip.3HJ42 Araip.3HX0Q Araip.3J41B Araip.3J520 Araip.3J7YT Araip.3JD9T Araip.3K0PR Araip.3KN0A Araip.3L2I8 Araip.3LG66 Araip.3LM6Y
Araip.3LN41 Araip.3LR0U Araip.3M1WU Araip.3M2TW Araip.3M7H8 Araip.3M8VR Araip.3MR67 Araip.3N4EX Araip.3N5UE Araip.3N91M Araip.3NB9J Araip.3NL4M Araip.3P0PJ Araip.3P3GM Araip.3PF7N Araip.3PM5L Araip.3PR6E Araip.3Q3IL Araip.3Q5XK Araip.3QA8W Araip.3R43V Araip.3R87M Araip.3RV82 Araip.3SJ63 Araip.3SJ67
Araip.3SL7S Araip.3T3KE Araip.3T6NQ Araip.3U68X Araip.3U7TU Araip.3U8S3 Araip.3UD39 Araip.3V48G Araip.3V7F5 Araip.3V7V0 Araip.3V93V Araip.3V94N Araip.3VQ60 Araip.3W1Q0 Araip.3W2BR Araip.3WT58 Araip.3X8WE Araip.3XD6G Araip.3Y3FX Araip.3Y6G5 Araip.3YI3V Araip.3YS8U Araip.3Z2Y1 Araip.400UD Araip.40FF1
Araip.40GWN Araip.40IAZ Araip.40QD7 Araip.41EGI Araip.41I3N Araip.41W37 Araip.41YI6 Araip.422GS Araip.424J8 Araip.4263U Araip.428N7 Araip.42LGY Araip.42MR2 Araip.42MZK Araip.434JJ Araip.436KL Araip.43DCR Araip.43FKD Araip.43LVD Araip.43N61 Araip.43P31 Araip.43TSN Araip.43U91 Araip.43XHM Araip.445G9
Araip.449LV Araip.44BHE Araip.44KL8 Araip.44M02 Araip.44QBK Araip.44UYF Araip.44XGQ Araip.453HK Araip.455EU Araip.45AJX Araip.45CYE Araip.45GIV Araip.45H7C Araip.45HI9 Araip.45IG7 Araip.45M2I Araip.45TAK Araip.46DGX Araip.46LQV Araip.46QH3 Araip.46QJW Araip.46Y3T Araip.4865L Araip.488BQ Araip.489C1
Araip.48FDM Araip.48IGB Araip.48IKT Araip.48QAF Araip.497ST Araip.49E7A Araip.49GZ0 Araip.49HTJ Araip.49JT7 Araip.49QGA Araip.49RA3 Araip.49X50 Araip.4A7MJ Araip.4AU3V Araip.4AW6Y Araip.4BX2B Araip.4C1AU Araip.4C713 Araip.4C9AQ Araip.4CC02 Araip.4CP0D Araip.4D0TN Araip.4D2JT Araip.4D4HG Araip.4D5UK
Araip.4DF6D Araip.4E7T0 Araip.4EW34 Araip.4EY32 Araip.4F9HF Araip.4G3PJ Araip.4G9JR Araip.4HK9X Araip.4HV2H Araip.4I0AH Araip.4I4L7 Araip.4J512 Araip.4J7U0 Araip.4J98H Araip.4JF3X Araip.4JH32 Araip.4K05M Araip.4K0T4 Araip.4KS5C Araip.4KS9Y Araip.4KW8X Araip.4L5AH Araip.4L7DW Araip.4LC29 Araip.4LL2N
Araip.4M6JX Araip.4M75A Araip.4M817 Araip.4MJ1J Araip.4MR3J Araip.4MZ7T Araip.4N4X1 Araip.4N7WF Araip.4NP89 Araip.4P1DQ Araip.4PT6K Araip.4Q8UK Araip.4R5PI Araip.4R6AS Araip.4RU0F Araip.4TI1J Araip.4TU64 Araip.4TX6Y Araip.4U5VW Araip.4V5MM Araip.4V9G7 Araip.4WF87 Araip.4WS44 Araip.4X4MZ Araip.4X5QN
Araip.4X7SR Araip.4XG15 Araip.4Y0Y0 Araip.4Y1HZ Araip.4Y3B5 Araip.4Y7U2 Araip.4Z6EL Araip.4Z9YM Araip.50B92 Araip.50K7X Araip.51VQE Araip.523IT Araip.524S2 Araip.527SE Araip.52I8D Araip.52W96 Araip.52Z90 Araip.52ZAW Araip.53007 Araip.531WS Araip.534N7 Araip.535FG Araip.53C4X Araip.53HU3 Araip.53JJX
Araip.53MMF Araip.53XXU Araip.5435Q Araip.54AZC Araip.54GIS Araip.54J25 Araip.54WFE Araip.551UD Araip.554QA Araip.55BR3 Araip.55T01 Araip.55WJR Araip.56053 Araip.562HR Araip.568TN Araip.569K3 Araip.56FLV Araip.56TAV Araip.56ZHI Araip.570CR Araip.57HXG Araip.57R3H Araip.57U0F Araip.5836D Araip.58BFZ
Araip.58FK6 Araip.58NSN Araip.58NZP Araip.58PH8 Araip.58R6B Araip.59L2B Araip.59RAM Araip.59YT6 Araip.59ZT3 Araip.5BH0B Araip.5BV8R Araip.5D56G Araip.5D5W5 Araip.5D9GX Araip.5DF3C Araip.5F043 Araip.5FQ26 Araip.5GY1R Araip.5H2JG Araip.5H547 Araip.5HD1T Araip.5I6LE Araip.5IS5A Araip.5J2NZ Araip.5J7CQ
Araip.5J7TE Araip.5JD7H Araip.5K5XF Araip.5KD05 Araip.5L08V Araip.5LV9G Araip.5M86B Araip.5MC2N Araip.5MH5W Araip.5MK79 Araip.5N34Q Araip.5N5II Araip.5PR6L Araip.5Q10M Araip.5Q25R Araip.5R2DZ Araip.5R4LP Araip.5RV6K Araip.5T5JE Araip.5T62V Araip.5U3LQ Araip.5U5QN Araip.5U6A7 Araip.5U7G7 Araip.5UM8M
Araip.5V2I2 Araip.5V2ZB Araip.5V540 Araip.5VR5G Araip.5W15W Araip.5WL30 Araip.5X46R Araip.5Y8KI Araip.5YG6R Araip.5YK2F Araip.5Z0QI Araip.5Z2JS Araip.5Z5S4 Araip.601K9 Araip.6035D Araip.607JH Araip.608LQ Araip.609AA Araip.60DVD Araip.60GBF Araip.60HFL Araip.60J6J Araip.60LL8 Araip.60SDM Araip.60VMW
Araip.60WFR Araip.60Y07 Araip.61061 Araip.6125S Araip.615VA Araip.61K0F Araip.61N8I Araip.61T02 Araip.62CH4 Araip.63231 Araip.6338K Araip.63AIK Araip.63F23 Araip.63QU3 Araip.63VF8 Araip.645H3 Araip.64DA4 Araip.64F7L Araip.64K23 Araip.64M0P Araip.64Q9S Araip.6517R Araip.65BCM Araip.65EGG Araip.65G3L
Araip.65H6H Araip.65HZ4 Araip.65MWM Araip.660FN Araip.663SH Araip.66MBX Araip.66QY3 Araip.675M1 Araip.67BIA Araip.67C1Y Araip.6811R Araip.685EG Araip.688UA Araip.689G8 Araip.68E16 Araip.68FET Araip.68K5U Araip.68MTF Araip.68UU0 Araip.6905E Araip.69CSX Araip.6A4J6 Araip.6B1HT Araip.6B2F0 Araip.6BB3M
Araip.6BC4J Araip.6CP6H Araip.6D0AV Araip.6D6W6 Araip.6DV57 Araip.6EI1C Araip.6FE6S Araip.6FH8T Araip.6FS7A Araip.6G3IU Araip.6GD3B Araip.6GP1C Araip.6GZ8W Araip.6H4KV Araip.6H516 Araip.6HR2R Araip.6I0UC Araip.6I2WZ Araip.6IB22 Araip.6IK4X Araip.6IL3I Araip.6IR1T Araip.6IS7T Araip.6IX1X Araip.6J41K
Araip.6K01Z Araip.6K2AJ Araip.6K2ZY Araip.6L19K Araip.6L2F2 Araip.6L8N8 Araip.6LB90 Araip.6LN6S Araip.6M76J Araip.6M87Y Araip.6N7BK Araip.6NM80 Araip.6P6UG Araip.6P7VM Araip.6P9G9 Araip.6P9JS Araip.6QW9A Araip.6QX3D Araip.6R5A3 Araip.6RW05 Araip.6S3JM Araip.6S70L Araip.6T6X9 Araip.6TL19 Araip.6U899

Regulon: Araip.VR4NX targets
